Organism: Solanum lycopersicum

Ligands in cell-cell communication lists:
1. K4BCP5: listed by PlantPhoneDB; from orthologs

Receptor: A1YIQ6